Isopentenyl diphosphate biosynthesis via DXP pathway in Actinomadura macrotermitis

Class: Isoprenoid biosynthesis. Proteins placed by automatic annotation (unreviewed entries).

Sub-pathway: isopentenyl diphosphate from 1-deoxy-D-xylulose 5-phosphate
Step 1 of 6: 1-deoxy-D-xylulose-5-phosphate reductoisomerase (EC 1.1.1.267). Genes: dxr (ACRB68_09900, A0A7K0BP49)
  2-C-methyl-D-erythritol 4-phosphate + NADP(+) = 1-deoxy-D-xylulose 5-phosphate + NADPH + H(+) [RHEA:13717]
Step 2 of 6: 2-C-methyl-D-erythritol 4-phosphate cytidylyltransferase (EC 2.7.7.60). Genes: bcs1 (ACRB68_53130, A0A7K0C170)
  2-C-methyl-D-erythritol 4-phosphate + CTP + H(+) = 4-CDP-2-C-methyl-D-erythritol + diphosphate [RHEA:13429]
Step 3 of 6: 4-(cytidine 5'-diphospho)-2-C-methyl-D-erythritol kinase (EC 2.7.1.148). Genes: ispE (ACRB68_20790, A0A7K0BS58)
  4-CDP-2-C-methyl-D-erythritol + ATP = 4-CDP-2-C-methyl-D-erythritol 2-phosphate + ADP + H(+) [RHEA:18437]
Step 4 of 6: 2-C-methyl-D-erythritol 2,4-cyclodiphosphate synthase (EC 4.6.1.12). Genes: ispF (ACRB68_24240, A0A7K0BT88)
  4-CDP-2-C-methyl-D-erythritol 2-phosphate = 2-C-methyl-D-erythritol 2,4-cyclic diphosphate + CMP [RHEA:23864]
Step 5 of 6: (E)-4-hydroxy-3-methylbut-2-enyl-diphosphate synthase (flavodoxin) (EC 1.17.7.3). Genes: ispG_1 (ACRB68_09880, A0A7K0BP69), ispG_2 (ACRB68_26910, A0A7K0BU06)
  (2E)-4-hydroxy-3-methylbut-2-enyl diphosphate + oxidized [flavodoxin] + H2O + 2 H(+) = 2-C-methyl-D-erythritol 2,4-cyclic diphosphate + reduced [flavodoxin] [RHEA:43604]
Step 6 of 6: 4-hydroxy-3-methylbut-2-enyl diphosphate reductase (EC 1.17.7.4). Genes: ispH2_1 (ACRB68_19410, A0A7K0BRR6), ispH2_2 (ACRB68_26890, A0A7K0BTY2)
  dimethylallyl diphosphate + 2 oxidized [2Fe-2S]-[ferredoxin] + H2O = (2E)-4-hydroxy-3-methylbut-2-enyl diphosphate + 2 reduced [2Fe-2S]-[ferredoxin] + 2 H(+) [RHEA:24825]
  isopentenyl diphosphate + 2 oxidized [2Fe-2S]-[ferredoxin] + H2O = (2E)-4-hydroxy-3-methylbut-2-enyl diphosphate + 2 reduced [2Fe-2S]-[ferredoxin] + 2 H(+) [RHEA:24488]
